Beta-ketoadipate pathway in Corynebacterium uterequi

Class: Aromatic compound metabolism. Proteins placed by automatic annotation (unreviewed entries).

Sub-pathway: 5-oxo-4,5-dihydro-2-furylacetate from catechol
Step 3 of 3: muconolactone Delta-isomerase (EC 5.3.3.4). Genes: CUTER_08390 (A0A0G3HIE3)
  (S)-muconolactone = (4,5-dihydro-5-oxofuran-2-yl)-acetate [RHEA:12348]
